UDP-alpha-D-glucuronate biosynthesis in Helicobacter winghamensis

Class: Nucleotide-sugar biosynthesis. Proteins placed by automatic annotation (unreviewed entries).

Sub-pathway: UDP-alpha-D-glucuronate from UDP-alpha-D-glucose
Step 1 of 1: UDP-glucose 6-dehydrogenase (EC 1.1.1.22). Genes: BCM31_01560 (A0A2N3PKH5)
  UDP-alpha-D-glucose + 2 NAD(+) + H2O = UDP-alpha-D-glucuronate + 2 NADH + 3 H(+) [RHEA:23596]
